Organism: Homo sapiens
Evidence: text mining, prediction, high-throughput screens or automatic expansion of pathway diagrams; not curated as such by hand

Text-mined or predicted regulation:
- Transcription factors without a cited paper, each regulates transcription of [this gene product]: CEBPA, CTCF, E2F1, FOXA1, GATA3, HNF4A, STAT1, TP53 [PAZAR, DoRothEA confidence D]; HNF1B, NR5A2 [ReMap, DoRothEA confidence D]; STAT3 [ENCODE-proximal]; TFAP2C [ARACNe-GTEx, PAZAR, DoRothEA confidence D]

Intercellular roles and location: intracellular

Target: FAM83B
Identifier: Q5T0W9
Protein name: Scaffolding CK1 anchoring protein B